Organism: Cavia porcellus. Proteins placed by automatic annotation (unreviewed entries).

Member: ferredoxin--NAD(P)(+) reductase (naphthalene dioxygenase ferredoxin-specific) (EC 1.18.1.7); ferredoxin--NADP(+) reductase (EC 1.18.1.2); adrenodoxin-NADP(+) reductase (EC 1.18.1.6). Genes: Fdxr (H0W190)
  2 reduced [2Fe-2S]-[ferredoxin] + NADP(+) + H(+) = 2 oxidized [2Fe-2S]-[ferredoxin] + NADPH [RHEA:20125]
  2 reduced [adrenodoxin] + NADP(+) + H(+) = 2 oxidized [adrenodoxin] + NADPH [RHEA:42312]
Member: cholesterol monooxygenase (side-chain-cleaving) (EC 1.14.15.6). Genes: LOC100716515 (H0UU88)
  6 reduced [adrenodoxin] + cholesterol + 3 O2 + 6 H(+) = 4-methylpentanal + pregnenolone + 6 oxidized [adrenodoxin] + 4 H2O [RHEA:35739]
  (20R,22R)-20,22-dihydroxycholesterol + 2 reduced [adrenodoxin] + O2 + 2 H(+) = 4-methylpentanal + pregnenolone + 2 oxidized [adrenodoxin] + 2 H2O [RHEA:34343]
  (22R)-hydroxycholesterol + 2 reduced [adrenodoxin] + O2 + 2 H(+) = (20R,22R)-20,22-dihydroxycholesterol + 2 oxidized [adrenodoxin] + H2O [RHEA:34339]
  2 reduced [adrenodoxin] + cholesterol + O2 + 2 H(+) = (22R)-hydroxycholesterol + 2 oxidized [adrenodoxin] + H2O [RHEA:34335]
Member: galactosylceramidase (EC 3.2.1.46); glucosylceramidase (EC 3.2.1.45). Genes: Gba1 (H0V090)
  a beta-D-glucosyl-(1<->1')-N-acylsphing-4-enine + cholesterol = cholesteryl 3-beta-D-glucoside + an N-acylsphing-4-enine [RHEA:58264]
  a beta-D-galactosyl-(1<->1')-N-acylsphing-4-enine + H2O = D-galactose + an N-acylsphing-4-enine [RHEA:14297]
  beta-D-glucosyl-N-(9Z-octadecenoyl)-sphing-4E-enine + cholesterol = N-(9Z-octadecenoyl)-sphing-4-enine + cholesteryl 3-beta-D-glucoside [RHEA:58324]
  cholesteryl 3-beta-D-glucoside + H2O = cholesterol + D-glucose [RHEA:11956]
  a beta-D-galactosyl-(1<->1')-N-acylsphing-4-enine + cholesterol = cholesteryl 3-beta-D-galactoside + an N-acylsphing-4-enine [RHEA:70235]
  1-(beta-D-galactosyl)-N-dodecanoylsphing-4-enine + cholesterol = cholesteryl 3-beta-D-galactoside + N-dodecanoylsphing-4-enine [RHEA:70255]
  a beta-D-glucosyl-(1<->1')-N-acylsphing-4-enine + H2O = an N-acylsphing-4-enine + D-glucose [RHEA:13269]
  a beta-D-xylosyl-(1<->1')-N-acylsphing-4-enine + cholesterol = cholesteryl 3-beta-D-xyloside + an N-acylsphing-4-enine [RHEA:70239]
  beta-D-glucosyl-N-octanoylsphing-4E-enine + cholesterol = N-octanoylsphing-4-enine + cholesteryl 3-beta-D-glucoside [RHEA:70303]
  beta-D-glucosyl-(1<->1')-N-(15Z-tetracosenoyl)-sphing-4-enine + cholesterol = N-(15Z-tetracosenoyl)-sphing-4-enine + cholesteryl 3-beta-D-glucoside [RHEA:70315]
  beta-D-xylosyl-(1<->1')-N-(9Z-octadecenoyl)-sphing-4-enine + cholesterol = cholesteryl 3-beta-D-xyloside + N-(9Z-octadecenoyl)-sphing-4-enine [RHEA:70251]
  beta-D-glucosyl-N-dodecanoylsphing-4-enine + cholesterol = N-dodecanoylsphing-4-enine + cholesteryl 3-beta-D-glucoside [RHEA:70307]
  beta-D-glucosyl-(1<->1)-N-octadecanoylsphing-4-enine + cholesterol = cholesteryl 3-beta-D-glucoside + N-octadecanoylsphing-4-enine [RHEA:70311]
Other members. Genes: Star (H0V0L9)

Pathway: cholesterol metabolism (steroid metabolism) in Cavia porcellus.
